Chloroalkane and chloroalkene degradation - Chryseobacterium balustinum
KEGG pathway cbp00625
Organism: Chryseobacterium balustinum (Prokaryotes > Bacteria > Bacteroidota > Chryseobacterium)
Projected from a reference pathway through KEGG orthologs, so not all of it need apply to this organism.
Only part of this genome's gene assignments is listed here.
Class: Metabolism > Xenobiotics biodegradation and metabolism

## Reactions
  Chloroacetaldehyde => Chloroacetic acid. Chloroacetaldehyde + NAD+ + H2O <=> Chloroacetic acid + NADH + H+ (R05286, EC 1.2.1.3). Catalysed by aldehyde dehydrogenase (NAD+): EB354_06560, EB354_11620, EB354_12780.
  Chloroacetic acid => Glycolate. Chloroacetic acid + H2O <=> Glycolate + Hydrochloric acid (R05287, EC 3.8.1.2). Catalysed by 2-haloacid dehalogenase: EB354_09570.
  trans-3-Chloro-2-propene-1-ol => trans-3-Chloroallyl aldehyde. trans-3-Chloro-2-propene-1-ol + NAD+ <=> trans-3-Chloroallyl aldehyde + NADH + H+ (R05233, EC 1.1.1.1). Catalysed by alcohol dehydrogenase, propanol-preferring: adhP (EB354_15190).
  trans-3-Chloroallyl aldehyde => trans-3-Chloroacrylic acid. trans-3-Chloroallyl aldehyde + H2O <=> trans-3-Chloroacrylic acid + 2 H+ (R05237, EC 1.2.1.3). Catalysed by aldehyde dehydrogenase (NAD+): EB354_06560, EB354_11620, EB354_12780.
  cis-3-Chloro-2-propene-1-ol => cis-3-Chloroallyl aldehyde. cis-3-Chloro-2-propene-1-ol + NAD+ <=> cis-3-Chloroallyl aldehyde + NADH + H+ (R05234, EC 1.1.1.1). Catalysed by alcohol dehydrogenase, propanol-preferring: adhP.
  cis-3-Chloroallyl aldehyde => cis-3-Chloroacrylic acid. cis-3-Chloroallyl aldehyde + H2O <=> cis-3-Chloroacrylic acid + 2 H+ (R05238, EC 1.2.1.3). Catalysed by aldehyde dehydrogenase (NAD+): EB354_06560, EB354_11620, EB354_12780.
